# RNA biosynthesis > RNA polymerase II-dependent transcription > RNA polymerase-II assembly and nuclear import > nuclear import factor (GPN2/QQT1)

Organism: Panicum hallii
Source: MapMan bin assignment (PLAZA 5.0)

Genes assigned to this bin (1):
- Pahal.1G266100

Identifier: 15.3.1.4
Parent bin: RNA biosynthesis > RNA polymerase II-dependent transcription > RNA polymerase-II assembly and nuclear import
